EPHB-mediated forward signaling

Organism: Bos taurus
Source: Reactome R-BTA-3928662

Inferred computationally, by protein orthology, from the curated human pathway; names of forms and residue numbers follow that pathway's proteins.

PMID: 19553453, 16298995, 12808016

Part of: EPH-Ephrin signaling

Steps in order:

(1) Recruitment of p190RhoGEF to p-FAK
Reaction: ARHGEF28 [cytosol] + EFNBs:p-EPHBs:p-Y397-PTK2 [plasma membrane] => EFNBs:p-EPHBs:p-Y397-PTK2:ARHGEF28 [plasma membrane]
Where:
  EFNBs:p-EPHBs:p-Y397-PTK2 = complex of p-EPHB:EFNB oligomers, p-Y397-PTK2 homologue A0A3Q1MAA1
  p-Y397-PTK2 homologue A0A3Q1MAA1: with O4'-phospho-L-tyrosine at 397
  EFNBs:p-EPHBs:p-Y397-PTK2:ARHGEF28 = complex of ARHGEF28, EFNBs:p-EPHBs:p-Y397-PTK2
PMID: 15378065, 12702722, 16298995
Leads to: step 2

(2) p190RhoGEF exchanges GTP for GDP on RHOA, activating it
Reaction: RHOA:GDP [plasma membrane] + GTP [cytosol] => GDP [cytosol] + RHOA:GTP [plasma membrane]
Enzyme or catalyst: EFNBs:p-EPHBs:p-Y397-PTK2:ARHGEF28 [plasma membrane], guanyl-nucleotide exchange factor activity (active unit: ARHGEF28)
Where:
  RHOA:GDP = complex of RHOA, GDP
  RHOA:GTP = complex of RHOA, GTP
PMID: 11058585
Leads to: step 3

(3) RHOA:GTP binds ROCK, activating it
Reaction: ROCK1,ROCK2 [cytosol] + RHOA:GTP [plasma membrane] => RHOA:GTP:ROCK1,ROCK2 [plasma membrane]
Where:
  ROCK1,ROCK2 = any of ROCK1, ROCK2
  RHOA:GTP:ROCK1,ROCK2 = complex of ROCK1,ROCK2, RHOA:GTP
PMID: 19553453

(4) Ras:GTP binds p120-RasGAP
Reaction: HRAS:GTP + p-EPHBs:EFNBs:RASA1 => p-EPHBs:EFNBs:RASA1:HRAS:GTP
Compartment: plasma membrane
Where:
  HRAS:GTP = complex of G3MXH2, GTP
  p-EPHBs:EFNBs:RASA1 = complex of RASA1, p-EPHB:EFNB oligomers
  p-EPHBs:EFNBs:RASA1:HRAS:GTP = complex of HRAS:GTP, p-EPHBs:EFNBs:RASA1
PMID: 2201922, 7478585
Leads to: step 5

(5) p120-RasGAP activates GTP hydrolysis on RAS, inactivating it
Reaction: H2O [cytosol] + p-EPHBs:EFNBs:RASA1:HRAS:GTP [plasma membrane] => Pi [cytosol] + p-EPHBs:EFNBs:RASA1:HRAS:GDP [plasma membrane]
Enzyme or catalyst: p-EPHBs:EFNBs:RASA1:HRAS:GTP [plasma membrane], GTPase activator activity (active unit: RASA1)
Where:
  p-EPHBs:EFNBs:RASA1:HRAS:GDP = complex of HRAS:GDP, p-EPHBs:EFNBs:RASA1
  HRAS:GDP = complex of G3MXH2, GDP
PMID: 2201922, 12486127, 11585923, 7478585

(6) p-EPHB phosphorylates SDC2
Reaction: SDC2 [plasma membrane] + 2 ATP [cytosol] => 2 ADP [cytosol] + phospho-SDC2 [plasma membrane]
Enzyme or catalyst: p-EPHB:EFNB oligomers [plasma membrane], protein tyrosine kinase activity (EC 2.7.10.2)
Where:
  phospho-SDC2: with O4'-phospho-L-tyrosine at 179, O4'-phospho-L-tyrosine at 191
PMID: 11580899
Follows, from another pathway: EPH receptors autophosphorylate (in EPH-Ephrin signaling)
Leads to: step 7

(7) SDC2 multimerises
Reaction: 3 phospho-SDC2 => p-Y179,Y191-SDC2 cluster
Compartment: plasma membrane
PMID: 11580899, 17548511

(8) CDC42 and PIP2 bind WASL, activating it
Reaction: p-EPHBs:EFNBs:ITSN1:N-WASP:CDC42:GTP + PIP2 => p-EPHBs:EFNBs:ITSN1:N-WASP:CDC42:GTP:PI(4,5)P2
Compartment: plasma membrane
Where:
  p-EPHBs:EFNBs:ITSN1:N-WASP:CDC42:GTP = complex of p-EPHBs:EFNBs:ITSN1:N-WASP, CDC42:GTP
  p-EPHBs:EFNBs:ITSN1:N-WASP = complex of p-EPHB:EFNB oligomers, ITSN1:N-WASP
  ITSN1:N-WASP = complex of WASL, ITSN1
  CDC42:GTP = complex of GTP, CDC42
  PIP2 = 1-phosphatidyl-1D-myo-inositol 4,5-bisphosphate(5-)
  p-EPHBs:EFNBs:ITSN1:N-WASP:CDC42:GTP:PI(4,5)P2 = complex of p-EPHBs:EFNBs:ITSN1:N-WASP:CDC42:GTP, PIP2
PMID: 9883880, 19741094, 10219243, 10724160, 15452139, 10995436, 10995437
Leads to: step 9

(9) N-WASP binds ARP2/3 and G-actin
Reaction: ARP2/3 complex (ATP bound) [cytosol] + G-actin [cytosol] + p-EPHBs:EFNBs:ITSN1:N-WASP:CDC42:GTP:PI(4,5)P2 [plasma membrane] => p-EPHBs:EFNBs:ITSN1:N-WASP:CDC42:GTP:PI(4,5)P2:ARP2/3;G-actin [plasma membrane]
Where:
  ARP2/3 complex (ATP bound) = complex of ARPC1B, ARPC3, ARPC5, ACTR2:ATP, ARPC2, ARPC1A, ARPC4, ACTR3:ATP
  ACTR2:ATP = complex of ARP2 (ACTR2), ATP
  ACTR3:ATP = complex of ATP, ARP3 (ACTR3)
  G-actin = complex of actin, ATP
  actin = any of ACTG1, ACTB
  p-EPHBs:EFNBs:ITSN1:N-WASP:CDC42:GTP:PI(4,5)P2:ARP2/3;G-actin = complex of ARP2/3 complex (ATP bound), G-actin, p-EPHBs:EFNBs:ITSN1:N-WASP:CDC42:GTP:PI(4,5)P2
PMID: 11747816, 17183359, 10219243

Genes (21): A0A3Q1MAA1, ACTB, ACTG1, ACTR2, ACTR3, ARHGEF28, ARPC1A, ARPC1B, ARPC2, ARPC3, ARPC4, ARPC5, CDC42, G3MXH2, ITSN1, RASA1, RHOA, ROCK1, ROCK2, SDC2, WASL